Pathway: Glycolysis / Gluconeogenesis - Gilliamella apicola
KEGG pathway gap00010
Organism: Gilliamella apicola (Prokaryotes > Bacteria > other Gammaproteobacteria > Gilliamella)
Genes are placed on KEGG's reference pathway by orthology. The organism may not use every step.
Class: Metabolism > Carbohydrate metabolism

Glycolysis is the process of converting glucose into pyruvate and generating small amounts of ATP (energy) and NADH (reducing power). It is a central pathway that produces important precursor metabolites: six-carbon compounds of glucose-6P and fructose-6P and three-carbon compounds of glycerone-P, glyceraldehyde-3P, glycerate-3P, phosphoenolpyruvate, and pyruvate. Acetyl-CoA, another important precursor metabolite, is produced by oxidative decarboxylation of pyruvate. When the enzyme genes of this pathway are examined in completely sequenced genomes, the reaction steps of three-carbon compounds from glycerone-P to pyruvate form a conserved core module, which is found in almost all organisms and which sometimes contains operon structures in bacterial genomes. Gluconeogenesis is a synthesis pathway of glucose from noncarbohydrate precursors. It is essentially a reversal of glycolysis with minor variations of alternative paths.

Glycolysis (Embden-Meyerhof pathway), glucose => pyruvate (module M00001, complete in this genome)
Step 1: alpha-D-Glucose => alpha-D-Glucose 6-phosphate. ATP + alpha-D-Glucose <=> ADP + alpha-D-Glucose 6-phosphate (R01786, EC 2.7.1.2). Catalysed by glucokinase: GAPWK_0931.
Step 2: alpha-D-Glucose 6-phosphate <=> D-Fructose 6-phosphate (R13199, EC 5.3.1.9). Catalysed by glucose-6-phosphate isomerase: GAPWK_2480.
Step 3: D-Fructose 6-phosphate => D-Fructose 1,6-bisphosphate. ATP + D-Fructose 6-phosphate <=> ADP + D-Fructose 1,6-bisphosphate (R00756, EC 2.7.1.11). Catalysed by 6-phosphofructokinase 1: GAPWK_0274.
Step 4: D-Fructose 1,6-bisphosphate <=> Glycerone phosphate + D-Glyceraldehyde 3-phosphate (R01068, EC 4.1.2.13). Catalysed by fructose-bisphosphate aldolase, class II: GAPWK_1998, GAPWK_2450.
Step 5: Glycerone phosphate <=> D-Glyceraldehyde 3-phosphate. D-Glyceraldehyde 3-phosphate <=> Glycerone phosphate (R01015, EC 5.3.1.1). Catalysed by triosephosphate isomerase (TIM): GAPWK_1816.
Step 6: D-Glyceraldehyde 3-phosphate <=> 3-Phospho-D-glyceroyl phosphate. D-Glyceraldehyde 3-phosphate + Orthophosphate + NAD+ <=> 3-Phospho-D-glyceroyl phosphate + NADH + H+ (R01061, EC 1.2.1.12). Catalysed by glyceraldehyde 3-phosphate dehydrogenase (phosphorylating): GAPWK_0824, GAPWK_1222.
Step 7: 3-Phospho-D-glyceroyl phosphate <=> 3-Phospho-D-glycerate. ATP + 3-Phospho-D-glycerate <=> ADP + 3-Phospho-D-glyceroyl phosphate (R01512, EC 2.7.2.3). Catalysed by phosphoglycerate kinase: GAPWK_2451.
Step 8: 3-Phospho-D-glycerate <=> 2-Phospho-D-glycerate. 2-Phospho-D-glycerate <=> 3-Phospho-D-glycerate (R01518, EC 5.4.2.11). Catalysed by 2,3-bisphosphoglycerate-dependent phosphoglycerate mutase: GAPWK_1794.
Step 9: 2-Phospho-D-glycerate <=> Phosphoenolpyruvate. 2-Phospho-D-glycerate <=> Phosphoenolpyruvate + H2O (R00658, EC 4.2.1.11). Catalysed by enolase 1/2/3: GAPWK_1021.
Step 10: Phosphoenolpyruvate => Pyruvate. ATP + Pyruvate <=> ADP + Phosphoenolpyruvate (R00200, EC 2.7.1.40). Catalysed by pyruvate kinase: GAPWK_1454.

Pyruvate oxidation, pyruvate => acetyl-CoA (module M00307, complete in this genome)
Step 1: Pyruvate + Thiamin diphosphate => 2-(alpha-Hydroxyethyl)thiamine diphosphate. Pyruvate + Thiamin diphosphate <=> 2-(alpha-Hydroxyethyl)thiamine diphosphate + CO2 (R00014, EC 1.2.4.1). Catalysed by pyruvate dehydrogenase E1 component: GAPWK_0946.
Step 2: 2-(alpha-Hydroxyethyl)thiamine diphosphate + Enzyme N6-(lipoyl)lysine <=> [Dihydrolipoyllysine-residue acetyltransferase] S-acetyldihydrolipoyllysine + Thiamin diphosphate (R03270, EC 1.2.4.1). Catalysed by pyruvate dehydrogenase E1 component: GAPWK_0946.
Step 3: [Dihydrolipoyllysine-residue acetyltransferase] S-acetyldihydrolipoyllysine <=> Acetyl-CoA + Enzyme N6-(dihydrolipoyl)lysine. Acetyl-CoA + Enzyme N6-(dihydrolipoyl)lysine <=> CoA + [Dihydrolipoyllysine-residue acetyltransferase] S-acetyldihydrolipoyllysine (R02569, EC 2.3.1.12). Catalysed by pyruvate dehydrogenase E2 component (dihydrolipoyllysine-residue acetyltransferase): GAPWK_0947.
  Alternative to steps 1-3: Pyruvate => Acetyl-CoA. Pyruvate + CoA + NAD+ <=> Acetyl-CoA + CO2 + NADH + H+ (R00209, EC 1.2.1.104). Catalysed by pyruvate dehydrogenase E1 component: GAPWK_0946; dihydrolipoyl dehydrogenase: GAPWK_0948; pyruvate dehydrogenase E2 component (dihydrolipoyllysine-residue acetyltransferase): GAPWK_0947. Alternatively: 2 Reduced ferredoxin + Acetyl-CoA + CO2 + 2 H+ <=> 2 Oxidized ferredoxin + Pyruvate + CoA (R01196, EC 1.2.7.1). Catalysed by pyruvate-ferredoxin/flavodoxin oxidoreductase: GAPWK_1810. Alternatively: Pyruvate + CoA + Oxidized flavodoxin <=> Acetyl-CoA + CO2 + Reduced flavodoxin (R10866, EC 1.2.8.1). Catalysed by pyruvate-ferredoxin/flavodoxin oxidoreductase: GAPWK_1810.
Step 4: Enzyme N6-(dihydrolipoyl)lysine <=> Enzyme N6-(lipoyl)lysine. Enzyme N6-(dihydrolipoyl)lysine + NAD+ <=> Enzyme N6-(lipoyl)lysine + NADH + H+ (R07618, EC 1.8.1.4). Catalysed by dihydrolipoyl dehydrogenase: GAPWK_0948.

Further reactions
  alpha-D-Glucose <=> beta-D-Glucose (R01602, EC 5.1.3.3). Catalysed by aldose 1-epimerase: GAPWK_2220.
  beta-D-Glucose => beta-D-Glucose 6-phosphate. ATP + beta-D-Glucose <=> ADP + beta-D-Glucose 6-phosphate (R01600, EC 2.7.1.2). Catalysed by glucokinase: GAPWK_0931.
  alpha-D-Glucose 6-phosphate <=> beta-D-Glucose 6-phosphate (R02739, EC 5.1.3.15, 5.3.1.9). Catalysed by glucose-6-phosphate 1-epimerase: GAPWK_0483; glucose-6-phosphate isomerase: GAPWK_2480.
  alpha-D-Glucose 6-phosphate <=> beta-D-Fructose 6-phosphate (R02740, EC 5.3.1.9). Catalysed by glucose-6-phosphate isomerase: GAPWK_2480.
  (S)-Lactate <=> Pyruvate. (S)-Lactate + NAD+ <=> Pyruvate + NADH + H+ (R00703, EC 1.1.1.27). Catalysed by L-lactate dehydrogenase: GAPWK_1933.
  Ethanol <=> Acetaldehyde. Ethanol + NADP+ <=> Acetaldehyde + NADPH + H+ (R00746, EC 1.1.1.2). Catalysed by alcohol dehydrogenase (NADP+): GAPWK_1972.
  Ethanol <=> Acetaldehyde. Ethanol + NAD+ <=> Acetaldehyde + NADH + H+ (R00754, EC 1.1.1.1). Catalysed by acetaldehyde dehydrogenase / alcohol dehydrogenase: Alcohol dehydrogenase (GAPWK_0384); alcohol dehydrogenase, propanol-preferring: GAPWK_0360.
  D-Glucose 1-phosphate => alpha-D-Glucose. D-Glucose 1-phosphate + H2O <=> alpha-D-Glucose + Orthophosphate (R00947, EC 3.1.3.10). Catalysed by glucose-1-phosphatase: GAPWK_2215.
  D-Glucose 1-phosphate <=> alpha-D-Glucose 6-phosphate (R00959, EC 5.4.2.2). Catalysed by phosphoglucomutase: GAPWK_1832.
  D-Glucose => alpha-D-Glucose 6-phosphate. Protein N(pi)-phospho-L-histidine + D-Glucose <=> Protein histidine + alpha-D-Glucose 6-phosphate (R02738, EC 2.7.1.199). Catalysed by sugar PTS system EIIA component: GAPWK_2479.
  Salicin => Salicin 6-phosphate. Protein N(pi)-phospho-L-histidine + Salicin <=> Protein histidine + Salicin 6-phosphate (R04394, EC 2.7.1.-). Catalysed by sugar PTS system EIIA component: GAPWK_2479.
  Salicin 6-phosphate => beta-D-Glucose 6-phosphate. Salicin 6-phosphate + H2O <=> Salicyl alcohol + beta-D-Glucose 6-phosphate (R05134, EC 3.2.1.86). Catalysed by 6-phospho-beta-glucosidase: GAPWK_0745, GAPWK_1732, GAPWK_1842, Beta-glucosidase (GAPWK_2179), GAPWK_2640.
  Arbutin => Arbutin 6-phosphate. Protein N(pi)-phospho-L-histidine + Arbutin <=> Protein histidine + Arbutin 6-phosphate (R05132, EC 2.7.1.-). Catalysed by sugar PTS system EIIA component: GAPWK_2479.
  Arbutin 6-phosphate => beta-D-Glucose 6-phosphate. Arbutin 6-phosphate + H2O <=> Hydroquinone + beta-D-Glucose 6-phosphate (R05133, EC 3.2.1.86). Catalysed by 6-phospho-beta-glucosidase: GAPWK_0745, GAPWK_1732, GAPWK_1842, Beta-glucosidase, GAPWK_2640.

Modules complete in this genome
  Glycolysis, core module involving three-carbon compounds (M00002)
  Glycolysis (Embden-Meyerhof pathway), glucose => pyruvate (M00001)
  Pyruvate oxidation, pyruvate => acetyl-CoA (M00307)
